A KEGG organism pathway
Organism: Xanthomonas vasicola pv. vasculorum (Prokaryotes > Bacteria > other Gammaproteobacteria > Xanthomonas)
Genes are placed on KEGG's reference pathway by orthology. The organism may not use every step.

Interactions and regulation (reference wiring, genes placed by orthology)
- Key: -> activation, -| inhibition, => induced expression, =| repressed expression, --- binding, -+- dissociation, ..> indirect effect, -/- lost interaction, ... state change.
- C7V42_12570 [ACSL] is linked to C7V42_12600 [rpfC] via cis-11-Methyl-2-dodecenoic acid
- C7V42_12600 [rpfC] -> C7V42_12605 [rpfG] (phosphorylation)
- C7V42_12605 [rpfG] ..> C7V42_04055 [xagA]; C7V42_04060 [xagB]; C7V42_04065 [xagC]; C7V42_12970 [gmuG]
- C7V42_12590 [rpfF] is linked to C7V42_12600 [rpfC] via cis-11-Methyl-2-dodecenoic acid
- C7V42_02520 [crp] => C7V42_14605 [zur]

Genes
- C7V42_13310: RNA-binding protein Hfq [K03666]
- C7V42_02480: anthranilate synthase component I [K01657; EC 4.1.3.27]
- C7V42_02495: aminodeoxychorismate/anthranilate synthase component II [K01658; EC 4.1.3.27]
- C7V42_02820: 3-deoxy-7-phosphoheptulonate synthase [K01626; EC 2.5.1.54]
- C7V42_05405: 3-deoxy-7-phosphoheptulonate synthase class II [K01626; EC 2.5.1.54]
- C7V42_04245: DNA-binding response regulator [K07667]
- trbJ (C7V42_10780): P-type conjugative transfer protein TrbJ [K20266]
- trbJ (C7V42_10835): P-type conjugative transfer protein TrbJ [K20266]
- trbL (C7V42_10770): P-type conjugative transfer protein TrbL [K07344]
- trbL (C7V42_10845): P-type conjugative transfer protein TrbL [K07344]
- C7V42_15260: pectate lyase [K01728; EC 4.2.2.2]
- C7V42_12590: enoyl-CoA hydratase [K13816]
- C7V42_02415: peptidase M4 [K20273]
- C7V42_12570: long-chain fatty acid--CoA ligase [K01897; EC 6.2.1.3]
- C7V42_12600: hybrid sensor histidine kinase/response regulator [K10715; EC 2.7.13.3]
- C7V42_12605: two-component system response regulator [K13815]
- C7V42_02520: CRP-like protein Clp [K10914]
- C7V42_14605: Fur family transcriptional regulator [K09823]
- C7V42_04055: hypothetical protein [K20326]
- C7V42_04060: glycosyltransferase [K20327]
- C7V42_04065: hypothetical protein [K20328]
- C7V42_12970: beta-mannosidase [K01218; EC 3.2.1.78]
- C7V42_19490: GTP cyclohydrolase II [K01497; EC 3.5.4.25]
- ribD (C7V42_04150): bifunctional diaminohydroxyphosphoribosylaminopyrimidine deaminase/5-amino-6-(5-phosphoribosylamino)uracil reductase RibD [K11752; EC 3.5.4.26, 1.1.1.193]
- C7V42_07850: multidrug RND transporter [K18139]
- C7V42_14585: AdeC/AdeK/OprM family multidrug efflux complex outer membrane factor [K18139]
- C7V42_22330: membrane protein insertase YidC [K03217]
- C7V42_05030: peptidase S8 [K14645; EC 3.4.21.-]
- C7V42_05040: peptidase S8 [K14645; EC 3.4.21.-]
- C7V42_18975: protease [K14645; EC 3.4.21.-]
- C7V42_05180: preprotein translocase subunit SecE [K03073]
- C7V42_13760: preprotein translocase subunit SecG [K03075]
- C7V42_05360: preprotein translocase subunit SecY [K03076]
- C7V42_09670: preprotein translocase subunit YajC [K03210]
- C7V42_04385: preprotein translocase subunit SecA [K03070; EC 7.4.2.8]
- C7V42_09415: signal recognition particle-docking protein FtsY [K03110]
- C7V42_00930: protein-export protein SecB [K03071]
- C7V42_06970: signal recognition particle protein [K03106; EC 3.6.5.4]
- C7V42_05540: phospholipase C, phosphocholine-specific [K01114; EC 3.1.4.3]
- C7V42_16235: phospholipase C, phosphocholine-specific [K01114; EC 3.1.4.3]

This pathway is Quorum sensing - Xanthomonas vasicola pv. vasculorum.
KEGG pathway xva02024
Class: Cellular Processes > Cellular community - prokaryotes

Quorum sensing (QS) is a regulatory system that allows bacteria to share information about cell density and adjust gene expression accordingly. All QS bacteria produce and release chemical signal molecules called autoinducers (AIs) that increase in concentration as a function of cell density. The most commonly studied AIs belong to one of the following three categories: acylated homoserine lactones, also referred to as AI-1, used by Gram-negative bacteria; peptide signals, used by Gram-positive bacteria; and AI-2, used by both Gram-negative and Gram-positive bacteria. QS can be divided into at least 4 steps: production of AIs by the bacterial cell; release of AIs, either actively or passively, into the surrounding environment; recognition of AIs by specific receptors; and leading to changes in gene regulation once they exceed a threshold concentration. The processes controlled by QS include virulence, competence, conjugation, antibiotic production, motility, sporulation, and biofilm formation.
